Organism: Aquilegia oxysepala
Source: MapMan bin assignment (PLAZA 5.0)

Acid decarboxylase (4):
Aqoxy2G02943_Aqoxy2G02942 Aqoxy4G02975_Aqoxy4G02976 Aqoxy4G03064_Aqoxy4G03065 Aqoxy5G00756

/ synthetase (1):
Aqoxy1G00990

MapMan bin: Carbohydrate metabolism > nucleotide sugar biosynthesis > UDP-D-xylose biosynthesis
Identifier: 3.13.5
Parent bin: Carbohydrate metabolism > nucleotide sugar biosynthesis
Child terms with annotated genes: Carbohydrate metabolism > nucleotide sugar biosynthesis > UDP-D-xylose biosynthesis > UDP-D-glucuronic acid decarboxylase (4); Carbohydrate metabolism > nucleotide sugar biosynthesis > UDP-D-xylose biosynthesis > UDP-D-apiose / UPD-D-xylose synthetase (1)
